Pyridoxine 5'-phosphate biosynthesis in Spiribacter aquaticus

Class: Cofactor biosynthesis. Proteins placed by automatic annotation (unreviewed entries).

Sub-pathway: pyridoxine 5'-phosphate from D-erythrose 4-phosphate
Step 3 of 5: phosphoserine transaminase (EC 2.6.1.52). Genes: serC (FPL11_04775, A0A557RJR1)
  O-phospho-L-serine + 2-oxoglutarate = 3-phosphooxypyruvate + L-glutamate [RHEA:14329]
  4-(phosphooxy)-L-threonine + 2-oxoglutarate = (R)-3-hydroxy-2-oxo-4-phosphooxybutanoate + L-glutamate [RHEA:16573]
Step 4 of 5: 4-hydroxythreonine-4-phosphate dehydrogenase (EC 1.1.1.262). Genes: pdxA (FPL11_06940, A0A557RGW2)
  4-(phosphooxy)-L-threonine + NAD(+) = 3-amino-2-oxopropyl phosphate + CO2 + NADH [RHEA:32275]
Step 5 of 5: pyridoxine 5'-phosphate synthase (EC 2.6.99.2). Genes: pdxJ (FPL11_08750, A0A557RHS8)
  3-amino-2-oxopropyl phosphate + 1-deoxy-D-xylulose 5-phosphate = pyridoxine 5'-phosphate + phosphate + 2 H2O + H(+) [RHEA:15265]
